Pathway: Two-component system - Clostridium manihotivorum
KEGG pathway cmah02020
Organism: Clostridium manihotivorum (Prokaryotes > Bacteria > Clostridia > Clostridium)
Derived from the reference map by orthology, which does not show that the pathway is active here.
Class: Environmental Information Processing > Signal transduction

Interactions and regulation (reference wiring, genes placed by orthology):
- Orthophosphate is linked to C1I91_20010 [phoR] (relation type not given).
- C1I91_20010 [phoR] activates C1I91_20015 [phoB1] by phosphorylation.
- C1I91_20370 [cssS]/C1I91_22720 [cssS] activates C1I91_20375 [cssR]/C1I91_22725 [cssR] by phosphorylation.
- C1I91_20375 [cssR]/C1I91_22725 [cssR] induces expression of C1I91_06325 [degP].
- Potassium cation activates C1I91_17490 [kdpD]/C1I91_17495 [kdpD].

Genes:
- C1I91_20010: PAS domain-containing sensor histidine kinase [K07636; EC 2.7.13.3]
- C1I91_20015: DNA-binding response regulator [K07658]
- C1I91_20000: phosphate ABC transporter substrate-binding protein [K02040]
- C1I91_20370: two-component sensor histidine kinase [K07650; EC 2.7.13.3]
- C1I91_22720: hypothetical protein [K07650; EC 2.7.13.3]
- C1I91_20375: DNA-binding response regulator [K07770]
- C1I91_22725: DNA-binding response regulator [K07770]
- C1I91_06325: serine protease [K04771; EC 3.4.21.107]
- C1I91_08320: flagellin [K02406]
- C1I91_08330: flagellin [K02406]
- C1I91_08335: flagellin [K02406]
- C1I91_08345: flagellin [K02406]
- C1I91_08350: flagellin [K02406]
- C1I91_08355: flagellin [K02406]
- C1I91_08360: flagellin [K02406]
- C1I91_08430: flagellin [K02406]
- C1I91_08560: FliA/WhiG family RNA polymerase sigma factor [K02405]
- C1I91_06205: motility protein
- C1I91_08505: motility protein
- C1I91_24070: flagellar motor protein MotA [K02556]
- C1I91_17490: histidine kinase [K07646; EC 2.7.13.3]
- C1I91_17495: histidine kinase [K07646; EC 2.7.13.3]
- C1I91_17520: potassium-transporting ATPase subunit KdpA [K01546]
- kdpB (C1I91_17515): K(+)-transporting ATPase subunit [K01547; EC 7.2.2.6]
- C1I91_17510: K(+)-transporting ATPase subunit
